Organism: Populus trichocarpa
Source: PlantGSEA

Genes (1):
- Potri.010G172500

Gene list: KEGG_PRE-MRNA-SPLICING_FACTOR_ATP-DEPENDENT_RNA_HELICASE_PRP16
pre-mRNA-splicing factor ATP-dependent RNA helicase PRP16
